A KEGG organism pathway
Organism: Diaphorobacter limosus (Prokaryotes > Bacteria > Betaproteobacteria > Diaphorobacter)
Derived from the reference map by orthology, which does not show that the pathway is active here.

Genes:
* rpsA (P4826_02285): (GenBank) 30S ribosomal protein S1 [K02945]
* rpsB (P4826_01520): (GenBank) 30S ribosomal protein S2 [K02967]
* rpsC (P4826_11310): (GenBank) 30S ribosomal protein S3 [K02982]
* rpsD (P4826_15000): (GenBank) 30S ribosomal protein S4 [K02986]
* rpsE (P4826_14965): (GenBank) 30S ribosomal protein S5 [K02988]
* rpsF (P4826_07400): (GenBank) 30S ribosomal protein S6 [K02990]
* rpsG (P4826_11360): (GenBank) 30S ribosomal protein S7 [K02992]
* rpsH (P4826_14950): (GenBank) 30S ribosomal protein S8 [K02994]
* rpsI (P4826_16085): (GenBank) 30S ribosomal protein S9 [K02996]
* rpsJ (P4826_11345): (GenBank) 30S ribosomal protein S10 [K02946]
* rpsK (P4826_14995): (GenBank) 30S ribosomal protein S11 [K02948]
* rpsL (P4826_11365): (GenBank) 30S ribosomal protein S12 [K02950]
* rpsM (P4826_14990): (GenBank) 30S ribosomal protein S13 [K02952]
* rpsN (P4826_14945): (GenBank) 30S ribosomal protein S14 [K02954]
* rpsO (P4826_17570): (GenBank) 30S ribosomal protein S15 [K02956]
* rpsP (P4826_07735): (GenBank) 30S ribosomal protein S16 [K02959]
* rpsQ (P4826_11295): (GenBank) 30S ribosomal protein S17 [K02961]
* rpsR (P4826_07390): (GenBank) 30S ribosomal protein S18 [K02963]
* rpsS (P4826_11320): (GenBank) 30S ribosomal protein S19 [K02965]
* rpsT (P4826_06995): (GenBank) 30S ribosomal protein S20 [K02968]
* rpsU (P4826_01155): (GenBank) 30S ribosomal protein S21 [K02970]
* rplA (P4826_11100): (GenBank) 50S ribosomal protein L1 [K02863]
* rplB (P4826_11325): (GenBank) 50S ribosomal protein L2 [K02886]
* rplC (P4826_11340): (GenBank) 50S ribosomal protein L3 [K02906]
* rplD (P4826_11335): (GenBank) 50S ribosomal protein L4 [K02926]
* rplE (P4826_14940): (GenBank) 50S ribosomal protein L5 [K02931]
* rplF (P4826_14955): (GenBank) 50S ribosomal protein L6 [K02933]
* rplL (P4826_11090): (GenBank) 50S ribosomal protein L7/L12 [K02935]
* rplI (P4826_07385): (GenBank) 50S ribosomal protein L9 [K02939]
* rplJ (P4826_11095): (GenBank) 50S ribosomal protein L10 [K02864]
* rplK (P4826_11105): (GenBank) 50S ribosomal protein L11 [K02867]
* rplM (P4826_16080): (GenBank) 50S ribosomal protein L13 [K02871]
* rplN (P4826_14930): (GenBank) 50S ribosomal protein L14 [K02874]
* rplO (P4826_14975): (GenBank) 50S ribosomal protein L15 [K02876]
* rplP (P4826_11305): (GenBank) 50S ribosomal protein L16 [K02878]
* rplQ (P4826_15010): (GenBank) 50S ribosomal protein L17 [K02879]
* rplR (P4826_14960): (GenBank) 50S ribosomal protein L18 [K02881]
* rplS (P4826_07720): (GenBank) 50S ribosomal protein L19 [K02884]
* rplT (P4826_02870): (GenBank) 50S ribosomal protein L20 [K02887]
* rplU (P4826_17150): (GenBank) 50S ribosomal protein L21 [K02888]
* rplV (P4826_11315): (GenBank) 50S ribosomal protein L22 [K02890]
* rplW (P4826_11330): (GenBank) 50S ribosomal protein L23 [K02892]
* rplX (P4826_14935): (GenBank) 50S ribosomal protein L24 [K02895]
* P4826_17405: 50S ribosomal protein L25/general stress protein Ctc [K02897]
* rpmA (P4826_17155): (GenBank) 50S ribosomal protein L27 [K02899]
* rpmB (P4826_07860): (GenBank) 50S ribosomal protein L28 [K02902]
* rpmC (P4826_11300): (GenBank) 50S ribosomal protein L29 [K02904]
* rpmD (P4826_14970): (GenBank) 50S ribosomal protein L30 [K02907]
* P4826_03000: type B 50S ribosomal protein L31 [K02909]
* rpmF (P4826_18965): (GenBank) 50S ribosomal protein L32 [K02911]
* rpmG (P4826_07865): (GenBank) 50S ribosomal protein L33 [K02913]
* rpmH (P4826_13070): (GenBank) 50S ribosomal protein L34 [K02914]
* rpmI (P4826_02865): (GenBank) 50S ribosomal protein L35 [K02916]
* rpmJ (P4826_14985): (GenBank) 50S ribosomal protein L36 [K02919]
* P4826_00170: 16S ribosomal RNA [K01977]
* P4826_09995: 16S ribosomal RNA [K01977]
* P4826_14635: 16S ribosomal RNA [K01977]
* P4826_00185: 23S ribosomal RNA [K01980]
* P4826_09980: 23S ribosomal RNA [K01980]
* P4826_14650: 23S ribosomal RNA [K01980]
* rrf (P4826_00190): (GenBank) 5S ribosomal RNA [K01985]
* rrf (P4826_09975): (GenBank) 5S ribosomal RNA [K01985]
* rrf (P4826_14655): (GenBank) 5S ribosomal RNA [K01985]

This pathway is Ribosome - Diaphorobacter limosus.
KEGG pathway dls03010
Class: Genetic Information Processing > Translation
